Organism: Suricata suricatta. Proteins placed by automatic annotation (unreviewed entries).

Sub-pathway: 7,8-dihydroneopterin triphosphate from GTP
Step 1 of 1: GTP cyclohydrolase I (EC 3.5.4.16). Genes: GCH1 (A0A673UAP3)
  GTP + H2O = 7,8-dihydroneopterin 3'-triphosphate + formate + H(+) [RHEA:17473]

Pathway: 7,8-dihydroneopterin triphosphate biosynthesis (cofactor biosynthesis) in Suricata suricatta.
